External stimuli response > pathogen > effector-triggered immunity (ETI) network > RIN4-RPM1 immune signalling > RIN4-regulatory factor (GCN4)
Oryza sativa ssp. japonica, MapMan bin assignment (PLAZA 5.0)

Identifier: 26.9.2.2.4
Parent bin: External stimuli response > pathogen > effector-triggered immunity (ETI) network > RIN4-RPM1 immune signalling

Genes assigned to this bin (1):
- LOC4333216 (ABC transporter F family member 4)
